# Carbohydrate metabolism > sucrose metabolism > regulation of sucrose/starch partitioning

Organism: Malus domestica
Source: MapMan bin assignment (PLAZA 5.0)

Carbohydrate metabolism > sucrose metabolism > regulation of sucrose/starch partitioning > bifunctional 6-phosphofructo-2-kinase and fructose-2,6-bisphosphatase (3):
MD03G1064800, MD11G1068700, MD11G1068800

Identifier: 3.1.5
Parent bin: Carbohydrate metabolism > sucrose metabolism
Child terms with annotated genes: Carbohydrate metabolism > sucrose metabolism > regulation of sucrose/starch partitioning > bifunctional 6-phosphofructo-2-kinase and fructose-2,6-bisphosphatase (3)
